Protein ubiquitination in Grantiella picta

Class: Protein modification. Proteins placed by automatic annotation (unreviewed entries).

Member: small monomeric GTPase (EC 3.6.5.2). Genes: Rab40c (GRAPIC_R12591, A0A7K6E501)
  GTP + H2O = GDP + phosphate + H(+) [RHEA:19669]
Other members. Genes: Rnf43 (GRAPIC_R07591, A0A7K6DVC5), Asb9 (GRAPIC_R14215, A0A7K6DW56), Asb3 (GRAPIC_R02432, A0A7K6DWV3), Tulp4 (GRAPIC_R02335, A0A7K6DXI4), Asb11 (GRAPIC_R14221, A0A7K6DY01), Ubr1 (GRAPIC_R11956, A0A7K6DY89), Smurf1 (GRAPIC_R10476, A0A7K6DYE5), Dtx3l_0 (GRAPIC_R01386, A0A7K6DZM6), Cul4a (GRAPIC_R02502, A0A7K6DZN4), Asb16 (GRAPIC_R14983, A0A7K6DZT7), Rnf146 (GRAPIC_R09671, A0A7K6E0D0), Klhl21 (GRAPIC_R11889, A0A7K6E0L6), Asb14 (GRAPIC_R02260, A0A7K6E298), Sh3rf3 (GRAPIC_R12221, A0A7K6E2C1), Dtx3 (GRAPIC_R14981, A0A7K6E338), Anapc2 (GRAPIC_R10663, A0A7K6E3M7), Rnf20 (GRAPIC_R01263, A0A7K6E3W2), Trip12 (GRAPIC_R08828, A0A7K6E3Y3), Socs4 (GRAPIC_R06626, A0A7K6E400), Spsb4 (GRAPIC_R08849, A0A7K6E451), Cul3 (GRAPIC_R08830, A0A7K6E4L9), Ube4a (GRAPIC_R13920, A0A7K6E4U6), Rnf166 (GRAPIC_R07372, A0A7K6E4Z0), Fbxo31 (GRAPIC_R07360, A0A7K6E5D7), Mkrn1_0 (GRAPIC_R13018, A0A7K6E600), Klhl25 (GRAPIC_R06002, A0A7K6E6E7), Siah1 (GRAPIC_R12379, A0A7K6E6N1), Crbn (GRAPIC_R01974, A0A7K6E6N4), Cul1 (GRAPIC_R12025, A0A7K6E6S8), Nedd4l (GRAPIC_R04156, A0A7K6E6W8), Klhl36 (GRAPIC_R00045, A0A7K6E796), Ltn1_0 (GRAPIC_R13740, A0A7K6E7V0), Socs1_0 (GRAPIC_R08139, A0A7K6E800), Asb6 (GRAPIC_R08351, A0A7K6E862), Uhrf2 (GRAPIC_R11686, A0A7K6E8R5), Cblb (GRAPIC_R14824, A0A7K6E8W1), Wsb2 (GRAPIC_R10017, A0A7K6E953), Dtx3l_1 (GRAPIC_R13947, A0A7K6E968), Prkn_1 (GRAPIC_R16003, A0A7K6E9J6), Asb7 (GRAPIC_R14393, A0A7K6E9V2), Ltn1_1 (GRAPIC_R13741, A0A7K6EA78), Mib2 (GRAPIC_R10943, A0A7K6EAB9), Cul2 (GRAPIC_R11002, A0A7K6EAT7), Klhl3 (GRAPIC_R03022, A0A7K6EB64), Tiparp (GRAPIC_R13896, A0A7K6EB77), Ubac1 (GRAPIC_R02007, A0A7K6EBE2), Socs5 (GRAPIC_R01715, A0A7K6EBW9), Rnf114 (GRAPIC_R12641, A0A7K6ECE0), Cul5 (GRAPIC_R10963, A0A7K6ECR3), Cish (GRAPIC_R11866, A0A7K6EDJ7), Asb18 (GRAPIC_R09990, A0A7K6EFF2), Mib1 (GRAPIC_R07773, A0A7K6EFQ0), Asb2 (GRAPIC_R01473, A0A7K6EFR0), Nedd4 (GRAPIC_R08889, A0A7K6EG28), Klhl15 (GRAPIC_R13260, A0A7K6EG74), Siah2 (GRAPIC_R13765, A0A7K6EGA2), Dtx4 (GRAPIC_R13027, A0A7K6EGL3), Asb5 (GRAPIC_R08356, A0A7K6EGN6), Hectd1 (GRAPIC_R05320, A0A7K6EGP7), Rnf152 (GRAPIC_R05694, A0A7K6EHV8), Spsb3 (GRAPIC_R01118, A0A7K6EIV8), Uba6 (GRAPIC_R13456, A0A7K6EJ51), Siah3 (GRAPIC_R13868, A0A7K6EKD6), Socs3 (GRAPIC_R01949, A0A7K6ELI3), Asb12 (GRAPIC_R10770, A0A7K6ELS2), Rad18 (GRAPIC_R03786, A0A7K6EM03), March11 (GRAPIC_R04943, A0A7K6EM28), Fbxo25 (GRAPIC_R03737, A0A7K6EMT9), Dcaf13 (GRAPIC_R01622, A0A7K6EN44), Cbll1 (GRAPIC_R01872, A0A7K6EN85), Dtx2 (GRAPIC_R02135, A0A7K6ENN8), Anapc16 (GRAPIC_R12929, A0A7K6ENX5), Spop (GRAPIC_R07030, A0A7K6EP29), Fbxo43 (GRAPIC_R10437, A0A7K6EP76), Hecw1 (GRAPIC_R12386, A0A7K6EPA6), Fbxo32 (GRAPIC_R06156, A0A7K6EPS0), Rnf138 (GRAPIC_R00971, A0A7K6EPV4), Znrf3 (GRAPIC_R12651, A0A7K6EQH9), Wsb1 (GRAPIC_R04683, A0A7K6EQM7), Asb4 (GRAPIC_R00309, A0A7K6EQX2), Rnf182_0 (GRAPIC_R09235, A0A7K6EQX4), Neurl2 (GRAPIC_R04518, A0A7K6EQY3), Kctd21 (GRAPIC_R02451, A0A7K6ES46), Sh3rf1 (GRAPIC_R13084, A0A7K6ESE0), Fbxo45 (GRAPIC_R03078, A0A7K6ESH5), Ddb1 (GRAPIC_R07496, A0A7K6ESJ4), Asb10 (GRAPIC_R12249, A0A7K6ETE5), Prpf19 (GRAPIC_R07494, A0A7K6EUF0), Spsb1 (GRAPIC_R07669, A0A7K6EUJ9), Rnf2 (GRAPIC_R05533, A0A7K6EV65), Ube4b (GRAPIC_R07664, A0A7K6EVA8), Fbxo5 (GRAPIC_R01855, A0A7K6EVC1), Mylip (GRAPIC_R06583, A0A7K6EVI9), Smurf2 (GRAPIC_R13685, A0A7K6EVU1), Asb1 (GRAPIC_R05676, A0A7K6EVX8), Klhl22 (GRAPIC_R12078, A0A7K6EWA9), Rnf40 (GRAPIC_R07147, A0A7K6EWY4), Cbl (GRAPIC_R00979, A0A7K6EX13), Socs6 (GRAPIC_R13145, A0A7K6EX62), Klhl17 (GRAPIC_R10057, A0A7K6EXM0), Traf6 (GRAPIC_R02227, A0A7K6EXZ4), Rnf182_1 (GRAPIC_R09873, A0A7K6EYD2), Rnf185 (GRAPIC_R12064, A0A7K6EZD6), Uhrf1 (GRAPIC_R01998, A0A7K6F1F7), Cul4b (GRAPIC_R14092, A0A7K6F1J7)
